# Ribosome - Serratia surfactantfaciens
KEGG pathway ssur03010
Organism: Serratia surfactantfaciens (Prokaryotes > Bacteria > Enterobacteria > Serratia)
Projected from a reference pathway through KEGG orthologs, so not all of it need apply to this organism.
Only part of this genome's gene assignments is listed here.
Class: Genetic Information Processing > Translation

[Genes]
  ATE40_000940: 23S ribosomal RNA [K01980]
  ATE40_022130: 50S ribosomal protein L10 [K02864]
  ATE40_013280: 50S ribosomal protein L25 [K02897]
  ATE40_022770: 50S ribosomal protein L27 [K02899]
  ATE40_020195: 50S ribosomal protein L31 [K02909]
  ATE40_002020: 50S ribosomal protein L36 [K02919]
  ATE40_019050: 50S ribosomal protein L5 [K02931]
  rpsN (ATE40_019045): small subunit ribosomal protein S14 [K02954]
  ATE40_019090: 30S ribosomal protein S19 [K02965]
  ATE40_019080: 30S ribosomal protein S3 [K02982]
